CTP biosynthesis via de novo pathway in Cellulomonas carbonis T26

Class: Pyrimidine metabolism. Proteins placed by automatic annotation (unreviewed entries).

Sub-pathway: UDP from UMP (UMPK route)
Step 1 of 1: UMP kinase (EC 2.7.4.22). Genes: pyrH (N868_10980, A0A0A0BSD1)
  UMP + ATP = UDP + ADP [RHEA:24400]

Sub-pathway: CTP from UDP
Step 2 of 2: CTP synthase (glutamine hydrolyzing) (EC 6.3.4.2). Genes: pyrG (N868_00980, A0A0A0BX55)
  UTP + L-glutamine + ATP + H2O = CTP + L-glutamate + ADP + phosphate + 2 H(+) [RHEA:26426]
  UTP + NH4(+) + ATP = CTP + ADP + phosphate + 2 H(+) [RHEA:16597]
  L-glutamine + H2O = L-glutamate + NH4(+) [RHEA:15889]
